# Flagellar assembly - Blastococcus montanus
KEGG pathway bmon02040
Organism: Blastococcus montanus (Prokaryotes > Bacteria > Actinomycetota > Blastococcus)
The steps and any description are KEGG's general ones. This genome's genes are matched to them by orthology.
Only part of this genome's gene assignments is listed here.
Class: Cellular Processes > Cell motility

Genes
* flgB (ABDB74_03690): flagellar basal-body rod protein FlgB [K02387]
* flgC (ABDB74_03685): flagellar basal-body rod protein FlgC [K02388]
* flgK (ABDB74_03730): flagellar hook-associated protein 1 [K02396]
* flgL (ABDB74_03735): flagellar hook-associated protein 3 FlgL [K02397]
* flhA (ABDB74_03575): flagellar biosynthesis protein FlhA [K02400]
* ABDB74_03720: sigma-70 family RNA polymerase sigma factor [K02405]
* ABDB74_03715: flagellin [K02406]
* fliD (ABDB74_03710): flagellar hook-associated protein 2 [K02407]
* fliF (ABDB74_03675): flagellar M-ring protein FliF [K02409]
* fliG (ABDB74_03670): flagellar motor switch protein FliG [K02410]
* fliN (ABDB74_03605): flagellar motor switch protein FliN [K02417]
* fliP (ABDB74_03595): flagellar biosynthesis protein FliP [K02419]
* fliQ (ABDB74_03590): flagellar biosynthesis protein FliQ [K02420]
* fliR (ABDB74_03585): flagellar biosynthesis protein FliR [K02421]
* fliS (ABDB74_03705): flagellar secretion chaperone FliS [K02422]
